MapMan bin: Solute transport > carrier-mediated transport > CDF superfamily > CDF family > manganese cation transporter (Mn-CDF)
Species: Helianthus annuus
Database: MapMan bin assignment (PLAZA 5.0)
Identifier: 24.2.9.2.2
Parent bin: Solute transport > carrier-mediated transport > CDF superfamily > CDF family

Genes assigned to this bin (7):
- HanXRQChr02g0056641
- HanXRQChr03g0078131
- HanXRQChr09g0247671
- HanXRQChr11g0321931
- HanXRQChr13g0404201
- HanXRQChr13g0408871
- HanXRQChr14g0438271
